One subsystem of AGORA2 Clostridium lavalense NLAE zl G277, a genome-scale metabolic model of Clostridium lavalense NLAE zl G277, version 2.01: 34 reactions and 63 genes.

- Water + Salicin 6-phosphate -> 2-(Hydroxymethyl)phenol + D-Glucose 6-phosphate in the cytosol. 6-phospho-beta-glucosidase (EC 3.2.1.86), encoded by BMY83_RS05345 or BMY83_RS11120 or BMY83_RS17740 or BMY83_RS13515 or BMY83_RS18025 or BMY83_RS01990 or BMY83_RS20265 or BMY83_RS15690 or BMY83_RS21460 or BMY83_RS29275.
- D-Glucose 6-phosphate <-> beta-D-glucose 6-phosphate in the cytosol. alpha-D-Glucose 6-phosphate ketol-isomerase (EC 5.3.1.9), encoded by BMY83_RS18845 or BMY83_RS21840.
- beta-D-glucose 6-phosphate <-> D-Fructose 6-phosphate in the cytosol. beta-D-Glucose 6-phosphate ketol-isomerase (EC 5.3.1.9), encoded by BMY83_RS18845 or BMY83_RS21840.
- ATP + D-Fructose 6-phosphate -> ADP + D-Fructose 1,6-bisphosphate + proton in the cytosol. Phosphofructokinase (EC 2.7.1.11), encoded by BMY83_RS11845 or BMY83_RS04550 or BMY83_RS08395 or BMY83_RS28230.
- D-Fructose 1,6-bisphosphate <-> Dihydroxyacetone phosphate + Glyceraldehyde 3-phosphate in the cytosol. Fructose-Bisphosphate Aldolase (EC 4.1.2.13), encoded by BMY83_RS06110 or BMY83_RS06375 or BMY83_RS08380 or BMY83_RS23090 or BMY83_RS08535 or BMY83_RS12300.
- Dihydroxyacetone phosphate <-> Glyceraldehyde 3-phosphate in the cytosol. Triose-Phosphate Isomerase (EC 5.3.1.1), encoded by BMY83_RS08435 or BMY83_RS07480 or BMY83_RS08805.
- Glyceraldehyde 3-phosphate + Nicotinamide adenine dinucleotide + hydrogenphosphate <-> 3-Phospho-D-glyceroyl phosphate + proton + Nicotinamide adenine dinucleotide - reduced in the cytosol. Glyceraldehyde-3-Phosphate Dehydrogenase (EC 1.2.1.12, 1.2.1.59), encoded by BMY83_RS08795.
- 3-Phospho-D-glyceroyl phosphate + Water -> 3-Phospho-D-glycerate + proton + hydrogenphosphate in the cytosol. Acylphosphatase (EC 3.6.1.7), encoded by BMY83_RS11205.
- 3-Phospho-D-glycerate + ATP <-> 3-Phospho-D-glyceroyl phosphate + ADP in the cytosol. Phosphoglycerate Kinase (EC 2.7.2.3), encoded by BMY83_RS08800.
- D-Glycerate 2-phosphate <-> 3-Phospho-D-glycerate in the cytosol. Phosphoglycerate Mutase (EC 5.4.2.1, 5.4.2.11, 5.4.2.12), encoded by BMY83_RS19630 or BMY83_RS08810 or BMY83_RS12490.
- D-Fructose 1,6-bisphosphate + Water -> D-Fructose 6-phosphate + hydrogenphosphate in the cytosol. Fructose-Bisphosphatase (EC 3.1.3.11), encoded by BMY83_RS28670 or BMY83_RS02335.
- D-Glucose 6-phosphate <-> D-Fructose 6-phosphate in the cytosol. Glucose-6-Phosphate Isomerase (EC 5.3.1.9), encoded by BMY83_RS21840 or BMY83_RS18845.
- beta D-Glucose 1-phosphate <-> beta-D-glucose 6-phosphate in the cytosol. phosphoglucomutase (EC 5.4.2.2), encoded by BMY83_RS21715.
- D-Glucose 1-phosphate <-> D-Glucose 6-phosphate in the cytosol. Phosphoglucomutase (EC 5.4.2.2, 5.4.2.5, 5.4.2.8), no gene assigned.
- Water + Salicin 6-phosphate -> 2-(Hydroxymethyl)phenol + beta-D-glucose 6-phosphate in the cytosol. Salicin 6 phosphate glucohydrolase (EC 3.2.1.86), encoded by BMY83_RS13515 or BMY83_RS05345 or BMY83_RS11120 or BMY83_RS17740 or BMY83_RS01990 or BMY83_RS18025 or BMY83_RS15690 or BMY83_RS20265 or BMY83_RS29275 or BMY83_RS21460.
- Arbutin 6-phosphate + Water -> D-Glucose 6-phosphate + Hydroquinone in the cytosol. Arbutin 6-phosphate glucohydrolase (EC 3.2.1.86), encoded by BMY83_RS20265 or BMY83_RS15690 or BMY83_RS21460 or BMY83_RS29275 or BMY83_RS05345 or BMY83_RS11120 or BMY83_RS17740 or BMY83_RS13515 or BMY83_RS18025 or BMY83_RS01990.
- Arbutin 6-phosphate + Water -> beta-D-glucose 6-phosphate + Hydroquinone in the cytosol. Arbutin 6-phosphate glucohydrolase (EC 3.2.1.86), encoded by BMY83_RS18025 or BMY83_RS01990 or BMY83_RS13515 or BMY83_RS05345 or BMY83_RS11120 or BMY83_RS17740 or BMY83_RS21460 or BMY83_RS29275 or BMY83_RS15690 or BMY83_RS20265.
- Ethanol + Nicotinamide adenine dinucleotide <-> Acetaldehyde + proton + Nicotinamide adenine dinucleotide - reduced in the cytosol. alcohol dehydrogenase (ethanol) (EC 1.1.1.1, 1.1.1.71), encoded by BMY83_RS07390 or BMY83_RS18240 or BMY83_RS18245 or BMY83_RS09085 or BMY83_RS02390 or BMY83_RS13655 or BMY83_RS04420.
- Acetaldehyde + Water + Nicotinamide adenine dinucleotide -> Acetate + 2 proton + Nicotinamide adenine dinucleotide - reduced in the cytosol. Aldehyde Dehydrogenase (Acetaldehyde, NAD) (EC 1.2.1.3, 1.2.1.5), encoded by BMY83_RS05885 or BMY83_RS20680.
- Acetate + ATP + Coenzyme A -> Acetyl-CoA + AMP + Diphosphate in the cytosol. Acetyl Coenzyme A Synthetase (EC 6.2.1.1), no gene assigned.
- D-Glyceraldehyde + Water + Nicotinamide adenine dinucleotide -> D-glycerate + 2 proton + Nicotinamide adenine dinucleotide - reduced in the cytosol. aldehyde dehydrogenase D glyceraldehyde NAD, encoded by BMY83_RS05885 or BMY83_RS20680.
- 6-Phospho-beta-D-glucosyl-(1,4)-D-glucose + Water -> D-Glucose 6-phosphate + D-glucose in the cytosol. 6-phospho-beta-glucosidase (EC 3.2.1.86), encoded by BMY83_RS13515 or BMY83_RS17740 or BMY83_RS05345 or BMY83_RS11120 or BMY83_RS18025 or BMY83_RS01990 or BMY83_RS15690 or BMY83_RS20265 or BMY83_RS21460 or BMY83_RS29275.
- beta D-glucose <-> D-glucose in the cytosol. aldose 1-epimerase (glucose), reversible (EC 5.1.3.3), encoded by BMY83_RS02265.
- ATP + D-glucose -> ADP + D-Glucose 6-phosphate + proton in the cytosol. Hexokinase (D-Glucose:ATP) (EC 2.7.1.1, 2.7.1.2), encoded by BMY83_RS25860 or BMY83_RS13860 or BMY83_RS25850 or BMY83_RS07095 or BMY83_RS26450.
- D-Glycerate 2-phosphate <-> Water + Phosphoenolpyruvate in the cytosol. Enolase (EC 4.2.1.11), encoded by BMY83_RS04275 or BMY83_RS22945.
- ADP + proton + Phosphoenolpyruvate -> ATP + Pyruvate in the cytosol. Pyruvate Kinase (EC 2.7.1.40), encoded by BMY83_RS27675.
- L-lactate + Nicotinamide adenine dinucleotide <-> proton + Nicotinamide adenine dinucleotide - reduced + Pyruvate in the cytosol. L-Lactate Dehydrogenase (EC 1.1.1.27), encoded by BMY83_RS23595.
- ATP + hydrogenphosphate + Pyruvate -> AMP + proton + Phosphoenolpyruvate + Diphosphate in the cytosol. Pyruvate,phosphate dikinase. (EC 2.7.9.1), encoded by BMY83_RS14795.
- ATP + Water + Pyruvate -> AMP + 2 proton + Phosphoenolpyruvate + hydrogenphosphate in the cytosol. phosphoenolpyruvate synthase (EC 2.7.9.2), encoded by BMY83_RS15930 or BMY83_RS08650.
- ATP + D-Fructose 1-phosphate -> ADP + D-Fructose 1,6-bisphosphate + proton in the cytosol. fructose-1-phosphate kinase (EC 2.7.1.56), encoded by BMY83_RS23745 and unknown gene.
- ATP + D-Glucose 1-phosphate + proton -> ADP alpha-D-glucoside(2-) + Diphosphate in the cytosol. glucose-1-phosphate adenylyltransferase (EC 2.7.7.27), encoded by (BMY83_RS15910 or BMY83_RS15905) and unknown gene.
- ATP + beta D-glucose -> ADP + beta-D-glucose 6-phosphate + proton in the cytosol. ATPD-glucose 6-phosphotransferase (EC 2.7.1.1), encoded by BMY83_RS26450 or BMY83_RS07095 or BMY83_RS25850 or BMY83_RS13860 or BMY83_RS25860.
- dihydrolipoamide + Nicotinamide adenine dinucleotide -> proton + lipoamide + Nicotinamide adenine dinucleotide - reduced in the cytosol. pyruvate dehydrogenase (dihydrolipoamide dehydrogenase) (EC 1.8.1.4), encoded by (BMY83_RS28040 or BMY83_RS26605 or BMY83_RS09245) or BMY83_RS09415.
- ATP + D-Tagatose 6-phosphate -> ADP + proton + D-Tagatose 1,6-biphosphate in the cytosol. Phosphofructokinase (EC 2.7.1.11), encoded by (unknown gene and BMY83_RS23745) or (BMY83_RS08395 or BMY83_RS04550 or BMY83_RS28230 or BMY83_RS11845).

Subsystem: Glycolysis/gluconeogenesis